Drug metabolism in Ovis aries (part 3 of 4)
Subsystem of 9940 (GEMsforTrophicLevels), a genome-scale metabolic model of Ovis aries. It holds 548 reactions and 63 genes.

- R-carboxy ibuprofen [cytosol] <=> R-carboxy ibuprofen [extracellular]. release of R-carboxy ibuprofen into hepatic vein, no gene assigned. PMID 9515184.
- S-carboxy ibuprofen [cytosol] <=> S-carboxy ibuprofen [extracellular]. release of S-carboxy ibuprofen into hepatic vein, no gene assigned. PMID 9515184.
- O2 + Methyl-hydroxy-gliclazide => H+ + H2O + carboxy-gliclazide in the endoplasmic reticulum. oxidation of methyl-hydroxy-gliclazide to carboxy-gliclazide in hepatocytes, no gene assigned. PMID 18204476, 1794262, 17517049, 8825191, 3984386.
- carboxy-gliclazide [endoplasmic reticulum] <=> carboxy-gliclazide [cytosol]. CRGLZitr, no gene assigned.
- ATP [cytosol] + H2O [cytosol] + carboxy-gliclazide [cytosol] => ADP [cytosol] + H+ [cytosol] + Pi [cytosol] + carboxy-gliclazide [extracellular]. excretion of carboxy-gliclazide into bile, no gene assigned. PMID 1794262.
- carboxy-gliclazide [cytosol] <=> carboxy-gliclazide [extracellular]. excretion of carboxy-gliclazide into hepatic vein, no gene assigned. PMID 8825191.
- H+ + H2O + SAH + cerivastatin-M31 => SAM + cerivastatin-M23 in the cytosol. de-lactonization of cerivastatin-M31 to cerivastatin-M23 in hepatocytes, no gene assigned. PMID 9172950, 11950779, 15801541.
- ATP [cytosol] + H2O [cytosol] + cerivastatin-M23 [cytosol] => ADP [cytosol] + H+ [cytosol] + Pi [cytosol] + cerivastatin-M23 [extracellular]. efflux of cerivastatin-M23 into bile, encoded by ABCG2.
- cerivastatin-M23 [cytosol] <=> cerivastatin-M23 [extracellular]. exit of cerivastatin-M23 into hepatic vein, no gene assigned. PMID 10976657.
- deoxy-fluvastatin-dinor [cytosol] <=> deoxy-fluvastatin-dinor [extracellular]. exit of deoxy-fluvastatin-dinor into hepatic vein for excretion in urine, no gene assigned. PMID 8104114, 11368292.
- ATP [cytosol] + H2O [cytosol] + N-desisopropyl-fluvastatin [cytosol] => ADP [cytosol] + H+ [cytosol] + Pi [cytosol] + N-desisopropyl-fluvastatin [extracellular]. efflux of N-desisopropyl-fluvastatin into bile for excretion into faeces, no gene assigned. PMID 16046661, 16026004, 11368292.
- ATP [cytosol] + H2O [cytosol] + 31-O-Desmethyl,19-Hydroxy,37, 39-Epoxy-tacrolimus [cytosol] => ADP [cytosol] + H+ [cytosol] + Pi [cytosol] + 31-O-Desmethyl,19-Hydroxy,37, 39-Epoxy-tacrolimus [extracellular]. efflux of 31-O-Desmethyl,19-Hydroxy,37, 39-Epoxy-tacrolimus into bile, no gene assigned. PMID 10348790, 17965516, 12190331, 7534100.
- 31-O-Desmethyl,19-Hydroxy,37, 39-Epoxy-tacrolimus [cytosol] => 31-O-Desmethyl,19-Hydroxy,37, 39-Epoxy-tacrolimus [extracellular]. exit of 31-O-Desmethyl,19-Hydroxy,37, 39-Epoxy-tacrolimus into hepatic vein, no gene assigned. PMID 10348790, 17965516, 12190331, 7534100.
- des-isopropyl-dihydro-fluvastatin-tetranor-glucuronide [cytosol] <=> des-isopropyl-dihydro-fluvastatin-tetranor-glucuronide [extracellular]. exit of des-isopropyl-dihydro-fluvastatin-tetranor-glucuronide into hepatic vein for excretion in urine, no gene assigned. PMID 8104114, 11368292.
- des-isopropyl-dihydro-fluvastatin-tetranor [cytosol] <=> des-isopropyl-dihydro-fluvastatin-tetranor [extracellular]. exit of des-isopropyl-dihydro-fluvastatin-tetranor into hepatic vein for excretion in urine, no gene assigned. PMID 8104114, 11368292.
- ATP [cytosol] + H2O [cytosol] + glucuronide-conjugate of 3-methoxy-acetaminophen [cytosol] => ADP [cytosol] + H+ [cytosol] + Pi [cytosol] + glucuronide-conjugate of 3-methoxy-acetaminophen [extracellular]. efflux of glucuronide-conjugate of 3-methoxy-acetaminophen into hepatic vein, no gene assigned. PMID 1026559, 11215692.
- ATP [cytosol] + H2O [cytosol] + glucuronide-thiomethyl-acetaminophen conjugate [cytosol] => ADP [cytosol] + H+ [cytosol] + Pi [cytosol] + glucuronide-thiomethyl-acetaminophen conjugate [extracellular]. efflux of glucuronide-thiomethyl-acetaminophen conjugate into hepatic vein, no gene assigned. PMID 1026559, 11215692.
- urate [cytosol] + ibuprofen-R [extracellular] <=> urate [extracellular] + ibuprofen-R [cytosol]. uptake of ibuprofen-R into hepatocytes, no gene assigned. PMID 9918568, 21389119, 10462545, 18309312, 12883891.
- ATP + CoA + ibuprofen-R => AMP + PPi + ibuprofen-CoA-R form in the cytosol. thioesterification of ibuprofen_R in hepatocytes (EC 6.2.1.3), encoded by ACSL1. PMID 10725307, 1859831, 8381432, 18988084.
- ibuprofen-CoA-R form <=> ibuprofen-CoA-S form in the cytosol. chiral conversion of R to S form of iburpofen in hepatocytes (EC 5.1.99.4), encoded by AMACR. PMID 8381432, 19949916.
- H2O + ibuprofen-CoA-S form => CoA + H+ + ibuprofen-S in the cytosol. hydrolysis of ibuprofen-CoA in hepatocytes (EC 3.1.2.2, 3.1.2.27, 3.1.2.-), encoded by ENSOARG00020002510 or ENSOARG00020012249 or ENSOARG00020012308 or ENSOARG00020012357 or ENSOARG00020012431 or ACOT8 or ACOT11. PMID 9299485.
- ATP [cytosol] + H2O [cytosol] + ibuprofen-S [cytosol] => ADP [cytosol] + H+ [cytosol] + Pi [cytosol] + ibuprofen-S [extracellular]. biliary excretion of ibuprofen from hepatocytes, no gene assigned. PMID 20032540.
- urate [cytosol] + ibuprofen-S [extracellular] <=> urate [extracellular] + ibuprofen-S [cytosol]. uptake of ibuprofen-S into hepatocytes, no gene assigned. PMID 9918568, 21389119, 10462545, 18309312, 12883891.
- ibuprofen-S [extracellular] <=> ibuprofen-S [cytosol]. passive diffusion of ibuprofen_S, no gene assigned. PMID 20726987.
- ibuprofen-S [cytosol] <=> ibuprofen-S [endoplasmic reticulum]. IBUP Sitr, no gene assigned.
- H+ + NADPH + O2 + ibuprofen-S => H2O + NADP+ + 2-hydroxy-S-ibuprofen in the endoplasmic reticulum. oxidation of S-ibuprofen to 2-hydroxy-ibuprofen in heaptocytes (EC 1.14.13.-, 1.14.14.1), encoded by ENSOARG00020021224 or ENSOARG00020021338 or ENSOARG00020021603. PMID 9296349, 12296989, 18787056.
- 2-hydroxy-S-ibuprofen [endoplasmic reticulum] <=> 2-hydroxy-S-ibuprofen [cytosol]. 2HIBUP Sitr, no gene assigned.
- 2-hydroxy-S-ibuprofen [cytosol] <=> 2-hydroxy-S-ibuprofen [extracellular]. release of S-2-hydroxy-ibuprofen into hepatic vein, no gene assigned. PMID 9515184.
- H+ + NADPH + O2 + ibuprofen-S => H2O + NADP+ + 3-hydroxy S-ibuprofen in the endoplasmic reticulum. oxidation of S-ibuprofen to 3-hydroxy-ibuprofen in heaptocytes (EC 1.14.13.-, 1.14.14.1), encoded by ENSOARG00020021224 or ENSOARG00020021338 or ENSOARG00020021603. PMID 9296349, 18787056.
- 3-hydroxy S-ibuprofen [endoplasmic reticulum] <=> 3-hydroxy S-ibuprofen [cytosol]. 3HIBUP Sitr, no gene assigned.
- 3-hydroxy S-ibuprofen [cytosol] <=> 3-hydroxy S-ibuprofen [extracellular]. release of S-3-hydroxy-ibuprofen into hepatic vein, no gene assigned. PMID 9515184.
- taurine + ibuprofen-CoA-S form => CoA + H+ + taurine conjugate of S-ibuprofen in the cytosol. taurine conjugation of S-ibuprofen, no gene assigned.
- taurine conjugate of S-ibuprofen [cytosol] <=> taurine conjugate of S-ibuprofen [extracellular]. release of taurine conjugate of S-ibuprofen into hepatic vein, no gene assigned. PMID 9515184.
- ibuprofen-R [extracellular] <=> ibuprofen-R [cytosol]. passive diffusion of ibuprofen_R, no gene assigned. PMID 20726987.
- ibuprofen-R [cytosol] <=> ibuprofen-R [endoplasmic reticulum]. IBUP Ritr, no gene assigned.
- H+ + NADPH + O2 + ibuprofen-R => H2O + NADP+ + 2-hydroxy-R-ibuprofen in the endoplasmic reticulum. oxidation of R-ibuprofen to 2-hydroxy-ibuprofen in heaptocytes (EC 1.14.13.-, 1.14.14.1), encoded by ENSOARG00020021224 or ENSOARG00020021338 or ENSOARG00020021603. PMID 9296349, 18787056.
- 2-hydroxy-R-ibuprofen [endoplasmic reticulum] <=> 2-hydroxy-R-ibuprofen [cytosol]. 2HIBUP Ritr, no gene assigned.
- 2-hydroxy-R-ibuprofen [cytosol] <=> 2-hydroxy-R-ibuprofen [extracellular]. release of R-2-hydroxy-ibuprofen into hepatic vein, no gene assigned. PMID 9515184.
- H+ + NADPH + O2 + ibuprofen-R => H2O + NADP+ + 3-hydroxy R-ibuprofen in the endoplasmic reticulum. oxidation of R-ibuprofen to 3-hydroxy-ibuprofen in heaptocytes (EC 1.14.13.-, 1.14.14.1), encoded by ENSOARG00020021224 or ENSOARG00020021338 or ENSOARG00020021603. PMID 9296349, 18787056.
- 3-hydroxy R-ibuprofen [endoplasmic reticulum] <=> 3-hydroxy R-ibuprofen [cytosol]. 3HIBUP Ritr, no gene assigned.
- 3-hydroxy R-ibuprofen [cytosol] <=> 3-hydroxy R-ibuprofen [extracellular]. release of R-3-hydroxy-ibuprofen into hepatic vein, no gene assigned. PMID 9515184.
- Losartan-N1-glucuronide [cytosol] <=> Losartan-N1-glucuronide [extracellular]. efflux of Losartan-N1-glucuronide into hepatic vein, no gene assigned. PMID 9918907, 16029066, 9518174, 1352222.
- Losartan-M1 [cytosol] <=> Losartan-M1 [extracellular]. efflux of Losartan-M1 into hepatic vein, no gene assigned. PMID 9918907, 16029066, 9518174, 1352222.
- Losartan-M2 [cytosol] <=> Losartan-M2 [extracellular]. efflux of Losartan-M2 into hepatic vein, no gene assigned. PMID 9918907, 16029066, 9518174, 1352222.
- Losartan-M4 (glucuronide derivative) [cytosol] <=> Losartan-M4 (glucuronide derivative) [extracellular]. efflux of Losartan-M4 (glucuronide derivative) into hepatic vein, no gene assigned. PMID 9918907, 16029066, 9518174, 1352222.
- Losartan-M5 [cytosol] <=> Losartan-M5 [extracellular]. efflux of Losartan-M5 into hepatic vein, no gene assigned. PMID 9918907, 16029066, 9518174, 1352222.
- ATP [cytosol] + H2O [cytosol] + N-desmethyl-rosuvastatin [cytosol] => ADP [cytosol] + H+ [cytosol] + Pi [cytosol] + N-desmethyl-rosuvastatin [extracellular]. efflux of N-desmethyl-rosuvastatin into bile, encoded by ABCG2.
- NADP+ + nifedipine => H+ + NADPH + Nitropyridine metabolite of nifedipine in the cytosol. oxidation of nifepine to nitropyridine metabolite in hepatocytes, no gene assigned. PMID 3203042, 12814972, 3609112.
- Nitropyridine metabolite of nifedipine [cytosol] <=> Nitropyridine metabolite of nifedipine [extracellular]. exit of nitropyridine metabolite of nifedipine into portal vein, no gene assigned. PMID 3203042.
- Nitropyridine metabolite of nifedipine [cytosol] <=> Nitropyridine metabolite of nifedipine [endoplasmic reticulum]. NFDNPYitr, no gene assigned.
- SAH + Nitropyridine metabolite of nifedipine => SAM + acid metabolite of nifedipine in the endoplasmic reticulum. demethylation of nitropyridine metabolite of nifedipine in hepatocytes, no gene assigned. PMID 3203042, 12814972, 3609112.
- H+ + NADPH + O2 + acid metabolite of nifedipine => H2O + NADP+ + hydroxy metabolite of nifedipine in the endoplasmic reticulum. oxidation of acid metabolite of nifedipine in hepatocytes (EC 1.14.13.-, 1.14.14.1), encoded by ENSOARG00020021224 or ENSOARG00020021338 or ENSOARG00020021603. PMID 3203042, 12814972, 3609112.
- hydroxy metabolite of nifedipine [endoplasmic reticulum] <=> hydroxy metabolite of nifedipine [cytosol]. NFDOHitr, no gene assigned.
- H+ + hydroxy metabolite of nifedipine <=> H2O + lactone form of nifedipine in the cytosol. lactonization of hydroxy metabolite of nifedipine in hepatocytes, no gene assigned. PMID 3203042, 12814972, 3609112.
- lactone form of nifedipine [cytosol] <=> lactone form of nifedipine [extracellular]. exit of lactone form of nifedipine into portal vein, no gene assigned. PMID 3203042.
- hydroxy metabolite of nifedipine [cytosol] <=> hydroxy metabolite of nifedipine [extracellular]. exit of hydroxy metabolite of nifedipine into portal vein, no gene assigned. PMID 3203042.
- acid metabolite of nifedipine [endoplasmic reticulum] <=> acid metabolite of nifedipine [cytosol]. NFDACitr, no gene assigned.
- acid metabolite of nifedipine [cytosol] <=> acid metabolite of nifedipine [extracellular]. exit of acid metabolite of nifedipine into portal vein, no gene assigned. PMID 3203042.
- ATP [cytosol] + H2O [cytosol] + pitavastatin-M3 [cytosol] => ADP [cytosol] + H+ [cytosol] + Pi [cytosol] + pitavastatin-M3 [extracellular]. efflux of pitavastatin-M3 into bile, encoded by ABCG2.
- ATP [cytosol] + H2O [cytosol] + rosuvastatin-5S-lactone [cytosol] => ADP [cytosol] + H+ [cytosol] + Pi [cytosol] + rosuvastatin-5S-lactone [extracellular]. efflux of rosuvastatin-5S-lactone into bile, encoded by ABCG2.
- 2 H2O + rosuvastatin-5S-lactone => 2 H+ + rosuvastatin in the cytosol. conversion of lactone to open acid form of rosuvastatin (EC 3.1.1.81), encoded by PON3. PMID 14693307, 11256847, 22108655, 11950779, 15801541.
- ATP [cytosol] + H2O [cytosol] + sulphate-conjugate-acetaminophen [cytosol] => ADP [cytosol] + H+ [cytosol] + Pi [cytosol] + sulphate-conjugate-acetaminophen [extracellular]. efflux of acetaminophen-sulphate into hepatic vein, encoded by ENSOARG00020003130 or ENSOARG00020004163 or ENSOARG00020006241 or ENSOARG00020009084 or ENSOARG00020009261 or ENSOARG00020009349 or ENSOARG00020011042 or ENSOARG00020011134 or ENSOARG00020013181 or ENSOARG00020017372 or ABCC3. PMID 17640958.
- ATP [cytosol] + H2O [cytosol] + thiomethyl-sulphoxide-acetaminophen-glucuronide [cytosol] => ADP [cytosol] + H+ [cytosol] + Pi [cytosol] + thiomethyl-sulphoxide-acetaminophen-glucuronide [extracellular]. efflux of thiomethyl-sulphoxide-acetaminophen-glucuronide into hepatic vein, no gene assigned. PMID 1026559, 11215692.
- 1-hydroxy S-ibuprofen [endoplasmic reticulum] <=> 1-hydroxy S-ibuprofen [cytosol]. 1HIBUP Sitr, no gene assigned.
- 1-hydroxy S-ibuprofen [cytosol] <=> 1-hydroxy S-ibuprofen [extracellular]. release of 1-hydroxy-ibuprofen into hepatic vein, no gene assigned. PMID 9515184.
- 1-hydroxy S-ibuprofen-glucuronide [endoplasmic reticulum] <=> 1-hydroxy S-ibuprofen-glucuronide [cytosol]. 1HIBUPGLUitr, no gene assigned.
- 1-hydroxy S-ibuprofen-glucuronide [cytosol] <=> 1-hydroxy S-ibuprofen-glucuronide [extracellular]. release of 1-hydroxy S-ibuprofen-glucuronide into hepatic vein, no gene assigned. PMID 9515184.
- 2-hydroxy-atorvastatin-acyl-glucuronide [endoplasmic reticulum] <=> 2-hydroxy-atorvastatin-acyl-glucuronide [cytosol]. 2HATVACIDGLUCitr, no gene assigned.
- ATP [cytosol] + H2O [cytosol] + 2-hydroxy-atorvastatin-acyl-glucuronide [cytosol] => ADP [cytosol] + H+ [cytosol] + Pi [cytosol] + 2-hydroxy-atorvastatin-acyl-glucuronide [extracellular]. efflux of 2-hydroxy-atorvastatin-acyl-glucuronide into bile, encoded by ENSOARG00020007506 or ENSOARG00020008479 or ABCC2. PMID 17470524, 16258024.
- 2-hydroxy-atorvastatin-lactone-glucuronide [endoplasmic reticulum] <=> 2-hydroxy-atorvastatin-lactone-glucuronide [cytosol]. 2HATVLACGLUCitr, no gene assigned.
- ATP [cytosol] + H2O [cytosol] + 2-hydroxy-atorvastatin-lactone-glucuronide [cytosol] => ADP [cytosol] + H+ [cytosol] + Pi [cytosol] + 2-hydroxy-atorvastatin-lactone-glucuronide [extracellular]. efflux of 2-hydroxy-atorvastatin-lactone-glucuronide into bile, encoded by ENSOARG00020007506 or ENSOARG00020008479 or ABCC2. PMID 17470524, 16258024.
- 2-hydroxy S-ibuprofen-glucuronide [endoplasmic reticulum] <=> 2-hydroxy S-ibuprofen-glucuronide [cytosol]. 2HIBUPGLUC Sitr, no gene assigned.
- 2-hydroxy S-ibuprofen-glucuronide [cytosol] <=> 2-hydroxy S-ibuprofen-glucuronide [extracellular]. release of 2-hydroxy S-ibuprofen-glucuronide into hepatic vein, no gene assigned. PMID 9515184.
- 3-hydroxy S-ibuprofen-glucuronide [endoplasmic reticulum] <=> 3-hydroxy S-ibuprofen-glucuronide [cytosol]. 3HIBUPGLUC Sitr, no gene assigned.
- 3-hydroxy S-ibuprofen-glucuronide [cytosol] <=> 3-hydroxy S-ibuprofen-glucuronide [extracellular]. release of 3-hydroxy S-ibuprofen-glucuronide into hepatic vein, no gene assigned. PMID 9515184.
- 3-hydroxy-acetaminophen [cytosol] <=> 3-hydroxy-acetaminophen [endoplasmic reticulum]. 3OHACMPitr, no gene assigned.
- 4-OH-midazolam-glucuronide [endoplasmic reticulum] <=> 4-OH-midazolam-glucuronide [cytosol]. 4HMDGLUCitr, no gene assigned.
- 4-OH-midazolam-glucuronide [cytosol] <=> 4-OH-midazolam-glucuronide [extracellular]. efflux of 4-OH-midazolam-glucuronide into hepatic vein, no gene assigned. PMID 18256203, 7199324.
- 6-hydroxy-fluvastatin [cytosol] <=> 6-hydroxy-fluvastatin [endoplasmic reticulum]. 6OHFVSitr, no gene assigned.
- AM1Ac (cyclosporine) [cytosol] <=> AM1Ac (cyclosporine) [endoplasmic reticulum]. AM1ACCSitr, no gene assigned.
- AM1c-glucuronide (cyclosporine) [cytosol] <=> AM1c-glucuronide (cyclosporine) [endoplasmic reticulum]. AM1CGLCitr, no gene assigned.
- S-carboxy ibuprofen [cytosol] <=> S-carboxy ibuprofen [endoplasmic reticulum]. CARIBUP Sitr, no gene assigned.
- S-carboxy ibuprofen glucuronide [cytosol] <=> S-carboxy ibuprofen glucuronide [endoplasmic reticulum]. CARIBUPGLU Sitr, no gene assigned.
- cerivastatin-M31 [cytosol] <=> cerivastatin-M31 [endoplasmic reticulum]. CRVSM31itr, no gene assigned.
- N-desisopropyl-fluvastatin [cytosol] <=> N-desisopropyl-fluvastatin [endoplasmic reticulum]. DESFVSitr, no gene assigned.
- 31-O-Desmethyl,19-Hydroxy,37, 39-Epoxy-tacrolimus [cytosol] <=> 31-O-Desmethyl,19-Hydroxy,37, 39-Epoxy-tacrolimus [endoplasmic reticulum]. EPOXTACitr, no gene assigned.
- des-isopropyl-dihydro-fluvastatin-tetranor [cytosol] <=> des-isopropyl-dihydro-fluvastatin-tetranor [endoplasmic reticulum]. FVSTETitr, no gene assigned.
- UDP-glucuronate + des-isopropyl-dihydro-fluvastatin-tetranor => H+ + UDP + des-isopropyl-dihydro-fluvastatin-tetranor-glucuronide in the endoplasmic reticulum. glucuronidation of des-isopropyl-dihydro-fluvastatin-tetranor, no gene assigned. PMID 8104114.
- des-isopropyl-dihydro-fluvastatin-tetranor-glucuronide [cytosol] <=> des-isopropyl-dihydro-fluvastatin-tetranor-glucuronide [endoplasmic reticulum]. FVSTETGLUitr, no gene assigned.
- glucuronide-thiomethyl-acetaminophen conjugate [cytosol] <=> glucuronide-thiomethyl-acetaminophen conjugate [endoplasmic reticulum]. GTACMPitr, no gene assigned.
- ibuprofen acyl glucuronide [endoplasmic reticulum] <=> ibuprofen acyl glucuronide [cytosol]. IBUPGLUCitr, no gene assigned.
- ibuprofen acyl glucuronide [extracellular] <=> ibuprofen acyl glucuronide [cytosol]. uptake of ibuprofen acyl glucuronide into hepatocytes, no gene assigned.
- ATP [cytosol] + H2O [cytosol] + ibuprofen acyl glucuronide [cytosol] => ADP [cytosol] + H+ [cytosol] + Pi [cytosol] + ibuprofen acyl glucuronide [extracellular]. release of iboprofen acyl glucuronides into the portal blood, no gene assigned. PMID 19889793.
- Losartan-N1-glucuronide [cytosol] <=> Losartan-N1-glucuronide [endoplasmic reticulum]. LSTN1GLUCitr, no gene assigned.
- N-desmethyl-rosuvastatin [cytosol] <=> N-desmethyl-rosuvastatin [endoplasmic reticulum]. NDERSVitr, no gene assigned.
- pitavastatin-M13 [endoplasmic reticulum] <=> pitavastatin-M13 [cytosol]. PTVSTM13itr, no gene assigned.
- pitavastatin-M13 [cytosol] <=> pitavastatin-M13 [extracellular]. PTVSTM13te, no gene assigned.
- Torasemide-M1 [endoplasmic reticulum] <=> Torasemide-M1 [cytosol]. TMDM1itr, no gene assigned.
- Torasemide-M5 [cytosol] <=> Torasemide-M5 [endoplasmic reticulum]. TMDM5itr, no gene assigned.
- thiomethyl-sulphoxide-acetaminophen-glucuronide [cytosol] <=> thiomethyl-sulphoxide-acetaminophen-glucuronide [endoplasmic reticulum]. TSACMGLUCitr, no gene assigned.
- H2O2 [endoplasmic reticulum] <=> H2O2 [cytosol]. H2O2itr, no gene assigned.
- H2O + NAD+ + UDP-glucuronate => CO2 + NADH + udp-ribose in the cytosol. UDPRIBc, no gene assigned.
- PAPS [endoplasmic reticulum] <=> PAPS [cytosol]. PAPSitr, no gene assigned.
- PAPS + cyclosporine => H+ + PAP + cyclosporine-sulphate in the cytosol. conjugation of cyclosporine with sulphate for excretion in hepatocytes, no gene assigned. PMID 8361996.
- ATP [cytosol] + H2O [cytosol] + cyclosporine-sulphate [cytosol] => ADP [cytosol] + H+ [cytosol] + Pi [cytosol] + cyclosporine-sulphate [extracellular]. efflux of cyclosporine-sulphate into bile, no gene assigned. PMID 8361996, 8595701, 3276417, 1788988.
- cyclosporine-sulphate [cytosol] <=> cyclosporine-sulphate [extracellular]. efflux of cyclosporine-sulphate into hepatic vein, no gene assigned. PMID 8361996, 8595701, 3276417, 1788988.
- PAPS + thiomethyl-conjugate-acetaminophen => H+ + PAP + sulphate-conjugate of thiomethyl-acetaminophen in the cytosol. sulphation of thiomethyl-acetaminophen conjugate in hepatocytes, no gene assigned. PMID 1026559.
- ATP [cytosol] + H2O [cytosol] + sulphate-conjugate of thiomethyl-acetaminophen [cytosol] => ADP [cytosol] + H+ [cytosol] + Pi [cytosol] + sulphate-conjugate of thiomethyl-acetaminophen [extracellular]. efflux of sulphate-thiomethyl-acetaminophen conjugate into hepatic vein, no gene assigned. PMID 1026559, 11215692.
- PAPS + thiomethyl-sulphoxide-conjugate-acetaminophen => H+ + PAP + thiomethyl-sulphoxide-acetaminophen-sulphate in the cytosol. sulphation of thiomethyl-sulphoxide-conjugate of acetaminophen in hepatocytes, no gene assigned. PMID 1026559.
- ATP [cytosol] + H2O [cytosol] + thiomethyl-sulphoxide-acetaminophen-sulphate [cytosol] => ADP [cytosol] + H+ [cytosol] + Pi [cytosol] + thiomethyl-sulphoxide-acetaminophen-sulphate [extracellular]. efflux of thiomethyl-sulphoxide-acetaminophen-sulphate into hepatic vein, no gene assigned. PMID 1026559, 11215692.
- 7-beta-OH-gliclazide [endoplasmic reticulum] <=> 7-beta-OH-gliclazide [cytosol]. 7BHGLZitr, no gene assigned.
- ATP [cytosol] + H2O [cytosol] + 7-beta-OH-gliclazide [cytosol] => ADP [cytosol] + H+ [cytosol] + Pi [cytosol] + 7-beta-OH-gliclazide [extracellular]. excretion of 7-beta-OH-gliclazide into bile, no gene assigned. PMID 1794262.
- 7-beta-OH-gliclazide [cytosol] <=> 7-beta-OH-gliclazide [extracellular]. excretion of 7-beta-OH-gliclazide into hepatic vein, no gene assigned. PMID 8825191.
- Methyl-hydroxy-gliclazide [endoplasmic reticulum] <=> Methyl-hydroxy-gliclazide [cytosol]. MHGLZitr, no gene assigned.
- ATP [cytosol] + H2O [cytosol] + Methyl-hydroxy-gliclazide [cytosol] => ADP [cytosol] + H+ [cytosol] + Pi [cytosol] + Methyl-hydroxy-gliclazide [extracellular]. excretion of Methyl-hydroxy-gliclazide into bile, no gene assigned. PMID 1794262.
- Methyl-hydroxy-gliclazide [cytosol] <=> Methyl-hydroxy-gliclazide [extracellular]. excretion of Methyl-hydroxy-gliclazide into hepatic vein, no gene assigned. PMID 8825191.
- H+ + NADPH + O2 + Tacrolimus => H2O + NADP+ + 12-HT or M-VI, 12-hydroxy tacrolimus in the endoplasmic reticulum. oxidation of tacrolimus in hepatocytes (EC 1.14.13.-, 1.14.14.1), encoded by ENSOARG00020021224 or ENSOARG00020021338 or ENSOARG00020021603. PMID 16501005, 12190331, 7536652, 1382896, 17965516.
- 12-HT or M-VI, 12-hydroxy tacrolimus [endoplasmic reticulum] <=> 12-HT or M-VI, 12-hydroxy tacrolimus [cytosol]. 12HTACRitr, no gene assigned.
- ATP [cytosol] + H2O [cytosol] + 12-HT or M-VI, 12-hydroxy tacrolimus [cytosol] => ADP [cytosol] + H+ [cytosol] + Pi [cytosol] + 12-HT or M-VI, 12-hydroxy tacrolimus [extracellular]. efflux of 12-hydroxy tacrolimus into intestinal lumen by ABC transporter, no gene assigned. PMID 12190331.
- 12-HT or M-VI, 12-hydroxy tacrolimus [cytosol] <=> 12-HT or M-VI, 12-hydroxy tacrolimus [extracellular]. exit of 12-hydroxy tacrolimus into portal blood, no gene assigned. PMID 12676880, 8732283.
- H+ + SAH + 13-O-desmethyl tacrolimus, 13-DMT or M-I => SAM + 13,31-O-Didesmethyl-tacrolimus in the endoplasmic reticulum. demethylation of 13-O-desmethyl-tacrolimus to 13,31-O-Didesmethyl-tacrolimus in hepatocytes, no gene assigned. PMID 12190331, 7536652, 17965516.
- 13,31-O-Didesmethyl-tacrolimus [endoplasmic reticulum] <=> 13,31-O-Didesmethyl-tacrolimus [cytosol]. 13HTACRitr, no gene assigned.
- ATP [cytosol] + H2O [cytosol] + 13,31-O-Didesmethyl-tacrolimus [cytosol] => ADP [cytosol] + H+ [cytosol] + Pi [cytosol] + 13,31-O-Didesmethyl-tacrolimus [extracellular]. efflux of 13,31-O-Didesmethyl-tacrolimus into bile, no gene assigned. PMID 10348790, 17965516, 12190331, 7534100.
- 13,31-O-Didesmethyl-tacrolimus [cytosol] => 13,31-O-Didesmethyl-tacrolimus [extracellular]. exit of 13,31-O-Didesmethyl-tacrolimus into hepatic vein, no gene assigned. PMID 10348790, 17965516, 12190331, 7534100.
- H+ + SAH + 31-DMT or M-II, 31-O-desmethyl tacrolimus => SAM + 13,31-O-Didesmethyl-tacrolimus in the endoplasmic reticulum. demethylation of 31-O-desmethyl-tacrolimus to 13,31-O-Didesmethyl-tacrolimus in hepatocytes, no gene assigned. PMID 12190331, 7536652, 17965516.
- H+ + SAH + Tacrolimus => SAM + 13-O-desmethyl tacrolimus, 13-DMT or M-I in the endoplasmic reticulum. demthylation of tacrolimus to 13-O-desmethyl tacrolimus in hepatocytes, no gene assigned. PMID 16501005, 12190331, 7536652, 1382896.
- H+ + SAH + 13-O-desmethyl tacrolimus, 13-DMT or M-I => SAM + 13,15-O-didesmethyl tacrolimus in the endoplasmic reticulum. demthylation of 13-O-desmethyl tacrolimus to 13,15-O-didesmethyl tacrolimus in hepatocytes, no gene assigned. PMID 16501005, 12190331, 7536652, 1382896.
- 13,15-O-didesmethyl tacrolimus [endoplasmic reticulum] <=> 13,15-O-didesmethyl tacrolimus [cytosol]. 1513TACRitr, no gene assigned.
- ATP [cytosol] + H2O [cytosol] + 13,15-O-didesmethyl tacrolimus [cytosol] => ADP [cytosol] + H+ [cytosol] + Pi [cytosol] + 13,15-O-didesmethyl tacrolimus [extracellular]. efflux of 13,15-O-didesmethyl tacrolimus into intestinal lumen by ABC transporter, no gene assigned. PMID 12190331.
- 13,15-O-didesmethyl tacrolimus [cytosol] <=> 13,15-O-didesmethyl tacrolimus [extracellular]. exit of 13,15-O-didesmethyl tacrolimus into portal blood, no gene assigned. PMID 12676880, 8732283.
- 13-O-desmethyl tacrolimus, 13-DMT or M-I [endoplasmic reticulum] <=> 13-O-desmethyl tacrolimus, 13-DMT or M-I [cytosol]. 13DMTitr, no gene assigned.
- ATP [cytosol] + H2O [cytosol] + 13-O-desmethyl tacrolimus, 13-DMT or M-I [cytosol] => ADP [cytosol] + H+ [cytosol] + Pi [cytosol] + 13-O-desmethyl tacrolimus, 13-DMT or M-I [extracellular]. efflux of 13-O-desmethyl tacrolimus into intestinal lumen by ABC transporter, no gene assigned. PMID 12190331.
- 13-O-desmethyl tacrolimus, 13-DMT or M-I [cytosol] <=> 13-O-desmethyl tacrolimus, 13-DMT or M-I [extracellular]. exit of 13-O-desmethyl tacrolimus into portal blood, no gene assigned. PMID 12676880, 8732283.
- H+ + NADPH + O2 + 4-OH-midazolam => H2O + NADP+ + 1,4-Dihydroxy-midazolam in the endoplasmic reticulum. oxidation of 4-OH-midazolam to 1,4-Dihydroxy-midazolam in hepatocytes (EC 1.14.13.-, 1.14.14.1), encoded by ENSOARG00020021224 or ENSOARG00020021338 or ENSOARG00020021603. PMID 8689807, 3196361, 8185679, 18256203, 17635335.
- 1,4-Dihydroxy-midazolam [endoplasmic reticulum] <=> 1,4-Dihydroxy-midazolam [cytosol]. 14HMDZitr, no gene assigned.
- 1,4-Dihydroxy-midazolam [cytosol] <=> 1,4-Dihydroxy-midazolam [extracellular]. efflux of 1,4-Dihydroxy-midazolam into hepatic vein, no gene assigned. PMID 18256203, 7199324.
- H+ + NADPH + O2 + 1'-OH-midazolam => H2O + NADP+ + 1,4-Dihydroxy-midazolam in the endoplasmic reticulum. oxidation of 1-OH-midazolam to 1,4-Dihydroxy-midazolam in hepatocytes (EC 1.14.13.-, 1.14.14.1), encoded by ENSOARG00020021224 or ENSOARG00020021338 or ENSOARG00020021603. PMID 8689807, 3196361, 8185679, 18256203, 17635335.
- H+ + SAH + 15-DMT or M-III, 15-O-desmethyl tacrolimus => SAM + 13,15-O-didesmethyl tacrolimus in the endoplasmic reticulum. demthylation of 15-O-desmethyl tacrolimus to 13,15-O-didesmethyl tacrolimus in hepatocytes, no gene assigned. PMID 12190331, 7536652, 17965516.
- H+ + SAH + 15-DMT or M-III, 15-O-desmethyl tacrolimus => SAM + 15,31-O-Didesmethyl-tacrolimus in the endoplasmic reticulum. demethylation of 15-O-desmethyl tacrolimus to 15, 31-O-Didesmethyl-tacrolimus in hepatocytes, no gene assigned. PMID 12190331, 7536652, 17965516.
- 15,31-O-Didesmethyl-tacrolimus [endoplasmic reticulum] <=> 15,31-O-Didesmethyl-tacrolimus [cytosol]. 1531TACRitr, no gene assigned.
- ATP [cytosol] + H2O [cytosol] + 15,31-O-Didesmethyl-tacrolimus [cytosol] => ADP [cytosol] + H+ [cytosol] + Pi [cytosol] + 15,31-O-Didesmethyl-tacrolimus [extracellular]. efflux of 15, 31-O-Didesmethyl-tacrolimus into bile, no gene assigned. PMID 10348790, 17965516, 12190331, 7534100.
- 15,31-O-Didesmethyl-tacrolimus [cytosol] => 15,31-O-Didesmethyl-tacrolimus [extracellular]. exit of 15, 31-O-Didesmethyl-tacrolimus into hepatic vein, no gene assigned. PMID 10348790, 17965516, 12190331, 7534100.
- H+ + SAH + 31-DMT or M-II, 31-O-desmethyl tacrolimus => SAM + 15,31-O-Didesmethyl-tacrolimus in the endoplasmic reticulum. demethylation of 31-O-desmethyl tacrolimus to 15, 31-O-Didesmethyl-tacrolimus in hepatocytes, no gene assigned. PMID 12190331, 7536652, 17965516.
- H+ + SAH + Tacrolimus => SAM + 15-DMT or M-III, 15-O-desmethyl tacrolimus in the endoplasmic reticulum. demethylation of tacrolimus to 15-O-desmethyl tacrolimus in hepatocytes, no gene assigned. PMID 16501005, 12190331, 7536652, 1382896.
- 15-DMT or M-III, 15-O-desmethyl tacrolimus [endoplasmic reticulum] <=> 15-DMT or M-III, 15-O-desmethyl tacrolimus [cytosol]. 15DMTitr, no gene assigned.
- ATP [cytosol] + H2O [cytosol] + 15-DMT or M-III, 15-O-desmethyl tacrolimus [cytosol] => ADP [cytosol] + H+ [cytosol] + Pi [cytosol] + 15-DMT or M-III, 15-O-desmethyl tacrolimus [extracellular]. efflux of 15-O-desmethyl tacrolimus into intestinal lumen by ABC transporter, no gene assigned. PMID 12190331.